EMBL GEMs Pilibacter termitis ATCC BAA 1030: Vitamins and Cofactor Biosynthesis
Organism: Pilibacter termitis ATCC BAA 1030
4 reactions and 3 genes.
The model file names no subsystems; reactions are grouped by the subsystem or pathway that their identifiers have in BiGG, VMH, KEGG or MetaCyc, so a group may be only a fragment of its pathway.

1. Hydroxymethylpyrimidine kinase (CTP)
   4-Amino-5-hydroxymethyl-2-methylpyrimidine + CTP => 4-Amino-2-methyl-5-phosphomethylpyrimidine + CDP + H+  (cytosol)
   Genes: WP_078806522.1

2. Hydroxymethylpyrimidine kinase (UTP)
   4-Amino-5-hydroxymethyl-2-methylpyrimidine + UTP => 4-Amino-2-methyl-5-phosphomethylpyrimidine + H+ + UDP  (cytosol)
   Genes: WP_078806522.1

3. Hydroxymethylpyrimidine kinase (GTP)
   4-Amino-5-hydroxymethyl-2-methylpyrimidine + GTP => 4-Amino-2-methyl-5-phosphomethylpyrimidine + GDP + H+  (cytosol)
   Genes: WP_078806522.1

4. Phosphopantothenate-cysteine ligase, EC 6.3.2.5
   D-4'-Phosphopantothenate + CTP + L-Cysteine => N-((R)-4-Phosphopantothenoyl)-L-cysteine + CDP + H+ + Phosphate  (cytosol)
   Genes: WP_078806019.1 or WP_078806020.1